A KEGG organism pathway
Organism: Oncorhynchus nerka (sockeye salmon) (Eukaryotes > Animals > Fishes > other Teleostei)
The steps and any description are KEGG's general ones. This genome's genes are matched to them by orthology.

Reactions:
- (1R,2S)-Naphthalene 1,2-oxide => (1R)-Hydroxy-(2R)-glutathionyl-1,2-dihydronaphthalene. (1R,2S)-Naphthalene 1,2-oxide + Glutathione <=> (1R)-Hydroxy-(2R)-glutathionyl-1,2-dihydronaphthalene (R07002, EC 2.5.1.18). Catalysed by glutathione S-transferase: 115102909, gstt1a (115111476), 115113034, gsto1 (115113219), 115113988, 115126007, gstr (115126080), mgst2 (115130679), 115131372, gstt2 (115140540), 115144414, mgst3b (115146300), 115147113; prostaglandin-H2 D-isomerase / glutathione transferase: hpgds (115111261); glutathione S-transferase kappa 1: 115101231, 115140807; glutathione S-transferase P: gstp1.2 (115129573), 115129946, 115130839.
- (1R,2S)-Naphthalene 1,2-oxide => 1,2-Dihydronaphthalene-1,2-diol. (1R,2S)-Naphthalene 1,2-oxide + H2O <=> 1,2-Dihydronaphthalene-1,2-diol (R07013, EC 3.3.2.9). Catalysed by microsomal epoxide hydrolase: 115107806, 115118720, 115139362, 115144473.
- 1,2-Dihydronaphthalene-1,2-diol => Naphthalene-1,2-diol. 1,2-Dihydronaphthalene-1,2-diol + NADP+ <=> Naphthalene-1,2-diol + NADPH + H+ (R07015, EC 1.3.1.20). Catalysed by dihydrodiol dehydrogenase / D-xylose 1-dehydrogenase (NADP): 115112200, 115112529, 115115747.
- (1S,2R)-Naphthalene 1,2-oxide => (1R)-Glutathionyl-(2R)-hydroxy-1,2-dihydronaphthalene. (1S,2R)-Naphthalene 1,2-oxide + Glutathione <=> (1R)-Glutathionyl-(2R)-hydroxy-1,2-dihydronaphthalene (R07003, EC 2.5.1.18). Catalysed by glutathione S-transferase: 115102909, gstt1a, 115113034, gsto1, 115113988, 115126007, gstr, mgst2, 115131372, gstt2, 115144414, mgst3b, 115147113; prostaglandin-H2 D-isomerase / glutathione transferase: hpgds; glutathione S-transferase kappa 1: 115101231, 115140807; glutathione S-transferase P: gstp1.2, 115129946, 115130839.
- (1S,2R)-Naphthalene 1,2-oxide => (1S)-Hydroxy-(2S)-glutathionyl-1,2-dihydronaphthalene. (1S,2R)-Naphthalene 1,2-oxide + Glutathione <=> (1S)-Hydroxy-(2S)-glutathionyl-1,2-dihydronaphthalene (R07004, EC 2.5.1.18). Catalysed by glutathione S-transferase: 115102909, gstt1a, 115113034, gsto1, 115113988, 115126007, gstr, mgst2, 115131372, gstt2, 115144414, mgst3b, 115147113; prostaglandin-H2 D-isomerase / glutathione transferase: hpgds; glutathione S-transferase kappa 1: 115101231, 115140807; glutathione S-transferase P: gstp1.2, 115129946, 115130839.
- (1S,2R)-Naphthalene 1,2-oxide => 1,2-Dihydronaphthalene-1,2-diol. (1S,2R)-Naphthalene 1,2-oxide + H2O <=> 1,2-Dihydronaphthalene-1,2-diol (R07014, EC 3.3.2.9). Catalysed by microsomal epoxide hydrolase: 115107806, 115118720, 115139362, 115144473.
- 1-Nitronaphthalene-7,8-oxide => 1-Nitro-7-hydroxy-8-glutathionyl-7,8-dihydronaphthalene. 1-Nitronaphthalene-7,8-oxide + Glutathione <=> 1-Nitro-7-hydroxy-8-glutathionyl-7,8-dihydronaphthalene (R07023, EC 2.5.1.18). Catalysed by glutathione S-transferase: 115102909, gstt1a, 115113034, gsto1, 115113988, 115126007, gstr, mgst2, 115131372, gstt2, 115144414, mgst3b, 115147113; prostaglandin-H2 D-isomerase / glutathione transferase: hpgds; glutathione S-transferase kappa 1: 115101231, 115140807; glutathione S-transferase P: gstp1.2, 115129946, 115130839.
- 1-Nitronaphthalene-7,8-oxide => 1-Nitro-7-glutathionyl-8-hydroxy-7,8-dihydronaphthalene. 1-Nitronaphthalene-7,8-oxide + Glutathione <=> 1-Nitro-7-glutathionyl-8-hydroxy-7,8-dihydronaphthalene (R07024, EC 2.5.1.18). Catalysed by glutathione S-transferase: 115102909, gstt1a, 115113034, gsto1, 115113988, 115126007, gstr, mgst2, 115131372, gstt2, 115144414, mgst3b, 115147113; prostaglandin-H2 D-isomerase / glutathione transferase: hpgds; glutathione S-transferase kappa 1: 115101231, 115140807; glutathione S-transferase P: gstp1.2, 115129946, 115130839.
- 1-Nitronaphthalene-5,6-oxide => 1-Nitro-5-hydroxy-6-glutathionyl-5,6-dihydronaphthalene. 1-Nitronaphthalene-5,6-oxide + Glutathione <=> 1-Nitro-5-hydroxy-6-glutathionyl-5,6-dihydronaphthalene (R07025, EC 2.5.1.18). Catalysed by glutathione S-transferase: 115102909, gstt1a, 115113034, gsto1, 115113988, 115126007, gstr, mgst2, 115131372, gstt2, 115144414, mgst3b, 115147113; prostaglandin-H2 D-isomerase / glutathione transferase: hpgds; glutathione S-transferase kappa 1: 115101231, 115140807; glutathione S-transferase P: gstp1.2, 115129946, 115130839.
- 1-Nitronaphthalene-5,6-oxide => 1-Nitro-5-glutathionyl-6-hydroxy-5,6-dihydronaphthalene. 1-Nitronaphthalene-5,6-oxide + Glutathione <=> 1-Nitro-5-glutathionyl-6-hydroxy-5,6-dihydronaphthalene (R07026, EC 2.5.1.18). Catalysed by glutathione S-transferase: 115102909, gstt1a, 115113034, gsto1, 115113988, 115126007, gstr, mgst2, 115131372, gstt2, 115144414, mgst3b, 115147113; prostaglandin-H2 D-isomerase / glutathione transferase: hpgds; glutathione S-transferase kappa 1: 115101231, 115140807; glutathione S-transferase P: gstp1.2, 115129946, 115130839.
- 1-Nitronaphthalene-5,6-oxide => 1-Nitro-5,6-dihydroxy-dihydronaphthalene. 1-Nitronaphthalene-5,6-oxide + H2O <=> 1-Nitro-5,6-dihydroxy-dihydronaphthalene (R07027, EC 3.3.2.9). Catalysed by microsomal epoxide hydrolase: 115107806, 115118720, 115139362, 115144473.
- Bromobenzene-3,4-oxide => 3,4-Dihydro-3-hydroxy-4-S-glutathionyl bromobenzene. Bromobenzene-3,4-oxide + Glutathione <=> 3,4-Dihydro-3-hydroxy-4-S-glutathionyl bromobenzene (R07069, EC 2.5.1.18). Catalysed by glutathione S-transferase: 115102909, gstt1a, 115113034, gsto1, 115113988, 115126007, gstr, mgst2, 115131372, gstt2, 115144414, mgst3b, 115147113; prostaglandin-H2 D-isomerase / glutathione transferase: hpgds; glutathione S-transferase kappa 1: 115101231, 115140807; glutathione S-transferase P: gstp1.2, 115129946, 115130839.
- Bromobenzene-3,4-oxide => Bromobenzene-3,4-dihydrodiol. Bromobenzene-3,4-oxide + H2O <=> Bromobenzene-3,4-dihydrodiol (R07071, EC 3.3.2.9). Catalysed by microsomal epoxide hydrolase: 115107806, 115118720, 115139362, 115144473.
- Bromobenzene-2,3-oxide => 2,3-Dihydro-2-S-glutathionyl-3-hydroxy bromobenzene. Bromobenzene-2,3-oxide + Glutathione <=> 2,3-Dihydro-2-S-glutathionyl-3-hydroxy bromobenzene (R07070, EC 2.5.1.18). Catalysed by glutathione S-transferase: 115102909, gstt1a, 115113034, gsto1, 115113988, 115126007, gstr, mgst2, 115131372, gstt2, 115144414, mgst3b, 115147113; prostaglandin-H2 D-isomerase / glutathione transferase: hpgds; glutathione S-transferase kappa 1: 115101231, 115140807; glutathione S-transferase P: gstp1.2, 115129946, 115130839.
- Bromobenzene-2,3-oxide => Bromobenzene-2,3-dihydrodiol. Bromobenzene-2,3-oxide + H2O <=> Bromobenzene-2,3-dihydrodiol (R07072, EC 3.3.2.9). Catalysed by microsomal epoxide hydrolase: 115107806, 115118720, 115139362, 115144473.
- Benzo[a]pyrene => Benzo[a]pyrene-4,5-oxide + Benzo[a]pyrene-9,10-oxide + Benzo[a]pyrene-7,8-oxide. Benzo[a]pyrene + NADPH + Oxygen + H+ <=> Benzo[a]pyrene-9,10-oxide + NADP+ + H2O (R07079, EC 1.14.14.1). Catalysed by cytochrome P450 family 1 subfamily B1: 115113365, 115135284.
- Benzo[a]pyrene-7,8-oxide => Benzo[a]pyrene-7,8-dihydrodiol. Benzo[a]pyrene-7,8-oxide + H2O <=> Benzo[a]pyrene-7,8-dihydrodiol (R07082, EC 3.3.2.9). Catalysed by microsomal epoxide hydrolase: 115107806, 115118720, 115139362, 115144473.
- Benzo[a]pyrene-7,8-dihydrodiol => 7,8-Dihydro-7-hydroxy-8-S-glutathionyl-benzo[a]pyrene. Benzo[a]pyrene-7,8-dihydrodiol + Glutathione <=> 7,8-Dihydro-7-hydroxy-8-S-glutathionyl-benzo[a]pyrene + H2O (R07084, EC 2.5.1.18). Catalysed by glutathione S-transferase: 115102909, gstt1a, 115113034, gsto1, 115113988, 115126007, gstr, mgst2, 115131372, gstt2, 115144414, mgst3b, 115147113; prostaglandin-H2 D-isomerase / glutathione transferase: hpgds; glutathione S-transferase kappa 1: 115101231, 115140807; glutathione S-transferase P: gstp1.2, 115129946, 115130839.
- Benzo[a]pyrene-7,8-dihydrodiol => Benzo[a]pyrene-7,8-dihydrodiol-9,10-oxide. Benzo[a]pyrene-7,8-dihydrodiol + NADPH + Oxygen + H+ <=> Benzo[a]pyrene-7,8-dihydrodiol-9,10-oxide + NADP+ + H2O (R07085, EC 1.14.14.1). Catalysed by cytochrome P450 family 1 subfamily B1: 115113365, 115135284.
- 9-Hydroxybenzo[a]pyrene => 9-Hydroxybenzo[a]pyrene-4,5-oxide. 9-Hydroxybenzo[a]pyrene + NADPH + Oxygen + H+ <=> 9-Hydroxybenzo[a]pyrene-4,5-oxide + NADP+ + H2O (R07087, EC 1.14.14.1). Catalysed by cytochrome P450 family 1 subfamily B1: 115113365, 115135284.
- Benzo[a]pyrene-4,5-oxide => 4,5-Dihydro-4-hydroxy-5-S-glutathionyl-benzo[a]pyrene. Benzo[a]pyrene-4,5-oxide + Glutathione <=> 4,5-Dihydro-4-hydroxy-5-S-glutathionyl-benzo[a]pyrene (R07083, EC 2.5.1.18). Catalysed by glutathione S-transferase: 115102909, gstt1a, 115113034, gsto1, 115113988, 115126007, gstr, mgst2, 115131372, gstt2, 115144414, mgst3b, 115147113; prostaglandin-H2 D-isomerase / glutathione transferase: hpgds; glutathione S-transferase kappa 1: 115101231, 115140807; glutathione S-transferase P: gstp1.2, 115129946, 115130839.
- Benzo[a]pyrene => Benzo[a]pyrene-4,5-oxide + Benzo[a]pyrene-9,10-oxide + Benzo[a]pyrene-7,8-oxide. Benzo[a]pyrene + NADPH + Oxygen + H+ <=> Benzo[a]pyrene-7,8-oxide + NADP+ + H2O (R07080, EC 1.14.14.1). Catalysed by cytochrome P450 family 1 subfamily B1: 115113365, 115135284.
- Benzo[a]pyrene => Benzo[a]pyrene-4,5-oxide + Benzo[a]pyrene-9,10-oxide + Benzo[a]pyrene-7,8-oxide. Benzo[a]pyrene + NADPH + Oxygen + H+ <=> Benzo[a]pyrene-4,5-oxide + NADP+ + H2O (R07081, EC 1.14.14.1). Catalysed by cytochrome P450 family 1 subfamily B1: 115113365, 115135284.
- 2,2-Dichloroacetaldehyde => S-(2,2-Dichloro-1-hydroxy)ethyl glutathione. 2,2-Dichloroacetaldehyde + Glutathione <=> S-(2,2-Dichloro-1-hydroxy)ethyl glutathione (R07091, EC 2.5.1.18). Catalysed by glutathione S-transferase: 115102909, gstt1a, 115113034, gsto1, 115113988, 115126007, gstr, mgst2, 115131372, gstt2, 115144414, mgst3b, 115147113; prostaglandin-H2 D-isomerase / glutathione transferase: hpgds; glutathione S-transferase kappa 1: 115101231, 115140807; glutathione S-transferase P: gstp1.2, 115129946, 115130839.
- 1,1-Dichloroethylene epoxide => 2-(S-Glutathionyl)acetyl chloride. 1,1-Dichloroethylene epoxide + Glutathione <=> 2-(S-Glutathionyl)acetyl chloride + Hydrochloric acid (R07092, EC 2.5.1.18). Catalysed by glutathione S-transferase: 115102909, gstt1a, 115113034, gsto1, 115113988, 115126007, gstr, mgst2, 115131372, gstt2, 115144414, mgst3b, 115147113; prostaglandin-H2 D-isomerase / glutathione transferase: hpgds; glutathione S-transferase kappa 1: 115101231, 115140807; glutathione S-transferase P: gstp1.2, 115129946, 115130839.
- 2-(S-Glutathionyl)acetyl chloride => 2-(S-Glutathionyl)acetyl glutathione. 2-(S-Glutathionyl)acetyl chloride + Glutathione <=> 2-(S-Glutathionyl)acetyl glutathione + Hydrochloric acid (R07094, EC 2.5.1.18). Catalysed by glutathione S-transferase: 115102909, gstt1a, 115113034, gsto1, 115113988, 115126007, gstr, mgst2, 115131372, gstt2, 115144414, mgst3b, 115147113; prostaglandin-H2 D-isomerase / glutathione transferase: hpgds; glutathione S-transferase kappa 1: 115101231, 115140807; glutathione S-transferase P: gstp1.2, 115129946, 115130839.
- Chloroacetyl chloride => S-(2-Chloroacetyl)glutathione. Chloroacetyl chloride + Glutathione <=> S-(2-Chloroacetyl)glutathione + Hydrochloric acid (R07093, EC 2.5.1.18). Catalysed by glutathione S-transferase: 115102909, gstt1a, 115113034, gsto1, 115113988, 115126007, gstr, mgst2, 115131372, gstt2, 115144414, mgst3b, 115147113; prostaglandin-H2 D-isomerase / glutathione transferase: hpgds; glutathione S-transferase kappa 1: 115101231, 115140807; glutathione S-transferase P: gstp1.2, 115129946, 115130839.
- Chloral hydrate => Trichloroacetate. Chloral hydrate + NAD+ <=> Trichloroacetate + NADH + H+ (R07104, EC 1.2.1.5). Catalysed by aldehyde dehydrogenase (NAD(P)+): 115104366, 115110842, aldh3b4 (115111335).
- Chloral hydrate => Trichloroethanol. Chloral hydrate + NADH + H+ <=> Trichloroethanol + NAD+ + H2O (R07105, EC 1.1.1.1). Catalysed by S-(hydroxymethyl)glutathione dehydrogenase / alcohol dehydrogenase: 115129160, 115130799, 115146120.
- Trichloroethanol <=> Trichloroethanol glucuronide. Trichloroethanol + UDP-glucuronate <=> Trichloroethanol glucuronide + UDP (R07106, EC 2.4.1.17). Catalysed by glucuronosyltransferase: 115105666, 115112194, 115113613, 115114346, 115116354, 115118706, 115121523, 115121524, 115122635, 115122716, 115122717, 115131067, 115133621, 115138006, 115145134.
- Trichloroethene => S-(1,2-Dichlorovinyl)glutathione. Trichloroethene + Glutathione <=> S-(1,2-Dichlorovinyl)glutathione + Hydrochloric acid (R07100, EC 2.5.1.18). Catalysed by glutathione S-transferase: 115102909, gstt1a, 115113034, gsto1, 115113988, 115126007, gstr, mgst2, 115131372, gstt2, 115144414, mgst3b, 115147113; prostaglandin-H2 D-isomerase / glutathione transferase: hpgds; glutathione S-transferase kappa 1: 115101231, 115140807; glutathione S-transferase P: gstp1.2, 115129946, 115130839.
- 2-Bromoacetaldehyde => S-(Formylmethyl)glutathione. 2-Bromoacetaldehyde + Glutathione <=> S-(Formylmethyl)glutathione + Hydrobromic acid (R07116, EC 2.5.1.18). Catalysed by glutathione S-transferase: 115102909, gstt1a, 115113034, gsto1, 115113988, 115126007, gstr, mgst2, 115131372, gstt2, 115144414, mgst3b, 115147113; prostaglandin-H2 D-isomerase / glutathione transferase: hpgds; glutathione S-transferase kappa 1: 115101231, 115140807; glutathione S-transferase P: gstp1.2, 115129946, 115130839.
- 1,2-Dibromoethane => Glutathione episulfonium ion. 1,2-Dibromoethane + Glutathione + H+ <=> Glutathione episulfonium ion + 2 Hydrobromic acid (R07113, EC 2.5.1.18). Catalysed by glutathione S-transferase: 115102909, gstt1a, 115113034, gsto1, 115113988, 115126007, gstr, mgst2, 115131372, gstt2, 115144414, mgst3b, 115147113; prostaglandin-H2 D-isomerase / glutathione transferase: hpgds; glutathione S-transferase kappa 1: 115101231, 115140807; glutathione S-transferase P: gstp1.2, 115129946, 115130839.
- Aflatoxin B1-exo-8,9-epoxide => Aflatoxin B1exo-8,9-epoxide-GSH. Aflatoxin B1-exo-8,9-epoxide + Glutathione <=> Aflatoxin B1exo-8,9-epoxide-GSH (R09409, EC 2.5.1.18). Catalysed by glutathione S-transferase: 115102909, gstt1a, 115113034, gsto1, 115113988, 115126007, gstr, mgst2, 115131372, gstt2, 115144414, mgst3b, 115147113; prostaglandin-H2 D-isomerase / glutathione transferase: hpgds; glutathione S-transferase kappa 1: 115101231, 115140807; glutathione S-transferase P: gstp1.2, 115129946, 115130839.
- Aflatoxin B1-exo-8,9-epoxide => Aflatoxin B1 diol. Aflatoxin B1-exo-8,9-epoxide + H2O <=> Aflatoxin B1 diol (R09410, EC 3.3.2.9). Catalysed by microsomal epoxide hydrolase: 115107806, 115118720, 115139362, 115144473.
- Aflatoxin B1 dialdehyde <=> 1,2,3,4-Tetrahydro-alpha,7-dihydroxy-beta-(hydroxymethyl)-9-methoxy-3,4-dioxocyclopenta[c][1]benzopyran-6-propanal (R09412). Catalysed by aflatoxin B1 aldehyde reductase: akr7a3 (115143250).
- 1,2,3,4-Tetrahydro-alpha,7-dihydroxy-beta-(hydroxymethyl)-9-methoxy-3,4-dioxocyclopenta[c][1]benzopyran-6-propanal <=> 6-[2,3-Dihydroxy-1-(hydroxymethyl)propyl]-1,2-dihydro-7-hydroxy-9-methoxy-cyclopenta[c][1]benzopyran-3,4-dione (R09414). Catalysed by aflatoxin B1 aldehyde reductase: akr7a3.
- Aflatoxin B1 dialdehyde <=> alpha-(1,2-Dihydroxyethyl)-1,2,3,4-tetrahydro-7-hydroxy-9-methoxy-3,4-dioxocyclopenta[c][1]benzopyran-6-acetaldehyde (R09413). Catalysed by aflatoxin B1 aldehyde reductase: akr7a3.
- alpha-(1,2-Dihydroxyethyl)-1,2,3,4-tetrahydro-7-hydroxy-9-methoxy-3,4-dioxocyclopenta[c][1]benzopyran-6-acetaldehyde <=> 6-[2,3-Dihydroxy-1-(hydroxymethyl)propyl]-1,2-dihydro-7-hydroxy-9-methoxy-cyclopenta[c][1]benzopyran-3,4-dione (R09415). Catalysed by aflatoxin B1 aldehyde reductase: akr7a3.
- 7,12-Dimethylbenz[a]anthracene => 1a,11b-Dihydro-4,9-dimethylbenz[a]anthra[3,4-b]oxirene. 7,12-Dimethylbenz[a]anthracene + Oxygen + NADPH + H+ <=> 1a,11b-Dihydro-4,9-dimethylbenz[a]anthra[3,4-b]oxirene + H2O + NADP+ (R09416, EC 1.14.14.1). Catalysed by cytochrome P450 family 1 subfamily B1: 115113365, 115135284.
- 1a,11b-Dihydro-4,9-dimethylbenz[a]anthra[3,4-b]oxirene => trans-3,4-Dihydro-3,4-dihydroxy-7,12-dimethylbenz[a]anthracene. 1a,11b-Dihydro-4,9-dimethylbenz[a]anthra[3,4-b]oxirene + H2O <=> trans-3,4-Dihydro-3,4-dihydroxy-7,12-dimethylbenz[a]anthracene (R09417, EC 3.3.2.9). Catalysed by microsomal epoxide hydrolase: 115107806, 115118720, 115139362, 115144473.
- trans-3,4-Dihydro-3,4-dihydroxy-7,12-dimethylbenz[a]anthracene => (1aalpha,2beta,3alpha,11calpha)-1a,2,3,11c-Tetrahydro-6,11-dimethylbenzo[6,7]phenanthro[3,4-b]oxirene-2,3-diol. trans-3,4-Dihydro-3,4-dihydroxy-7,12-dimethylbenz[a]anthracene + Oxygen + NADPH + H+ <=> (1aalpha,2beta,3alpha,11calpha)-1a,2,3,11c-Tetrahydro-6,11-dimethylbenzo[6,7]phenanthro[3,4-b]oxirene-2,3-diol + H2O + NADP+ (R09418, EC 1.14.14.1). Catalysed by cytochrome P450 family 1 subfamily B1: 115113365, 115135284.
- 4-(N-Nitrosomethylamino)-1-(3-pyridyl)-1-butanone => 4-(Methylnitrosamino)-1-(3-pyridyl)-1-butanol. 4-(N-Nitrosomethylamino)-1-(3-pyridyl)-1-butanone + NADPH + H+ <=> 4-(Methylnitrosamino)-1-(3-pyridyl)-1-butanol + NADP+ (R09420, EC 1.1.1.146, 1.1.1.184). Catalysed by carbonyl reductase 1: 115101395, 115101396, 115112530, cbr1 (115134204); corticosteroid 11-beta-dehydrogenase isozyme 1: 115101538, 115107391, 115145448.
- Links 4-(Methylnitrosamino)-1-(3-pyridyl)-1-butanol and 4-(Methylnitrosamino)-1-(3-pyridyl)-1-butanol glucuronide. 4-(Methylnitrosamino)-1-(3-pyridyl)-1-butanol + UDP-glucuronate <=> 4-(Methylnitrosamino)-1-(3-pyridyl)-1-butanol glucuronide + UDP (R09426, EC 2.4.1.17). Catalysed by glucuronosyltransferase: 115105666, 115112194, 115113613, 115114346, 115116354, 115118706, 115121523, 115121524, 115122635, 115122716, 115122717, 115131067, 115133621, 115138006, 115145134.
- Links 4-(Methylnitrosamino)-1-(3-pyridyl)-1-butanol and NNAL-N-glucuronide. 4-(Methylnitrosamino)-1-(3-pyridyl)-1-butanol + UDP-glucuronate <=> NNAL-N-glucuronide + UDP (R09427, EC 2.4.1.17). Catalysed by glucuronosyltransferase: 115105666, 115112194, 115113613, 115114346, 115116354, 115118706, 115121523, 115121524, 115122635, 115122716, 115122717, 115131067, 115133621, 115138006, 115145134.
- 7,12-Dimethylbenz[a]anthracene => 7,12-Dimethylbenz[a]anthracene 5,6-oxide. 7,12-Dimethylbenz[a]anthracene + Oxygen + NADPH + H+ <=> 7,12-Dimethylbenz[a]anthracene 5,6-oxide + H2O + NADP+ (R09442, EC 1.14.14.1). Catalysed by cytochrome P450 family 1 subfamily B1: 115113365, 115135284.
- 7,12-Dimethylbenz[a]anthracene 5,6-oxide => trans-5,6-Dihydro-5,6-dihydroxy-7,12-dimethylbenz[a]anthracene. 7,12-Dimethylbenz[a]anthracene 5,6-oxide + H2O <=> trans-5,6-Dihydro-5,6-dihydroxy-7,12-dimethylbenz[a]anthracene (R09443, EC 3.3.2.9). Catalysed by microsomal epoxide hydrolase: 115107806, 115118720, 115139362, 115144473.

Compounds on the reference map, across all species:
Nicotine; Naphthalene; 1,4-Naphthoquinone; Naphthalene-1,2-diol; 1,2-Dihydronaphthalene-1,2-diol; Chloroacetic acid; Trichloroethene; Aflatoxin B1; Chloral hydrate; Trichloroethanol; Benzo[a]pyrene; Bromobenzene; 1,2-Dibromoethane; TCE epoxide; Dichloroacetate; Trichloroacetate; Aflatoxin B1exo-8,9-epoxide-GSH; 2-Naphthol; 1-Naphthol; 1,1-Dichloroethylene; 1-Nitronaphthalene; 4-Bromophenol; 9-Hydroxybenzo[a]pyrene; 1,2-Naphthoquinone; 1,2-Dihydroxy-3,4-epoxy-1,2,3,4-tetrahydronaphthalene; 1,4-Dihydroxynaphthalene; (1R,2S)-Naphthalene 1,2-oxide; (1S,2R)-Naphthalene 1,2-oxide; 1-Nitrosonaphthalene; N-Hydroxy-1-aminonaphthalene; 1-Naphthylamine; (1R)-Hydroxy-(2R)-glutathionyl-1,2-dihydronaphthalene; (1S)-Hydroxy-(2S)-glutathionyl-1,2-dihydronaphthalene; (1R)-Glutathionyl-(2R)-hydroxy-1,2-dihydronaphthalene; (1R)-Hydroxy-(2R)-N-acetyl-L-cysteinyl-1,2-dihydronaphthalene; (1R)-N-Acetyl-L-cysteinyl-(2R)-hydroxy-1,2-dihydronaphthalene; (1S)-Hydroxy-(2S)-N-acetyl-L-cysteinyl-1,2-dihydronaphthalene; (1R,2R)-3-[(1,2-Dihydro-2-hydroxy-1-naphthalenyl)thio]-2-oxopropanoic acid; 1-Nitronaphthalene-5,6-oxide; 1-Nitro-5,6-dihydroxy-dihydronaphthalene; 1-Nitronaphthalene-7,8-oxide; 1-Nitro-7-hydroxy-8-glutathionyl-7,8-dihydronaphthalene; 1-Nitro-7-glutathionyl-8-hydroxy-7,8-dihydronaphthalene; 1-Nitro-5-hydroxy-6-glutathionyl-5,6-dihydronaphthalene; 1-Nitro-5-glutathionyl-6-hydroxy-5,6-dihydronaphthalene; Bromobenzene-3,4-oxide; Bromobenzene-2,3-oxide; 2-Bromophenol; Bromobenzene-2,3-dihydrodiol; 4-Bromocatechol; Bromobenzene-3,4-dihydrodiol; 4-Bromophenol-2,3-epoxide; 4-Bromo-3,5-cyclohexadiene-1,2-dione; 3,4-Dihydro-3-hydroxy-4-S-glutathionyl bromobenzene; 2,3-Dihydro-2-S-glutathionyl-3-hydroxy bromobenzene; Benzo[a]pyrene-9,10-oxide; Benzo[a]pyrene-7,8-oxide; Benzo[a]pyrene-4,5-oxide; Benzo[a]pyrene-7,8-dihydrodiol; Benzo[a]pyrene-7,8-dihydrodiol-9,10-oxide; 9-Hydroxybenzo[a]pyrene-4,5-oxide; 4,5-Dihydro-4-hydroxy-5-S-glutathionyl-benzo[a]pyrene; 7,8-Dihydro-7-hydroxy-8-S-glutathionyl-benzo[a]pyrene; 1,1-Dichloroethylene epoxide; 2,2-Dichloroacetaldehyde; Chloroacetyl chloride; 2,2-Dichloro-1,1-ethanediol; S-(2,2-Dichloro-1-hydroxy)ethyl glutathione; 2-S-Glutathionyl acetate; 2-(S-Glutathionyl)acetyl glutathione; S-(2-Chloroacetyl)glutathione; 2-(S-Glutathionyl)acetyl chloride; Chloral; Dichloroacetyl chloride; S-(1,2-Dichlorovinyl)glutathione; Trichloroethanol glucuronide; 2-Bromoacetaldehyde; S-(Formylmethyl)glutathione; Thiodiacetic acid; Thiodiacetic acid sulfoxide; Glutathione episulfonium ion; S-(2-Hydroxyethyl)glutathione; S-(2-Hydroxyethyl)-N-acetyl-L-cysteine; S-[2-(N7-Guanyl)ethyl]-N-acetyl-L-cysteine; 4-(N-Nitrosomethylamino)-1-(3-pyridyl)-1-butanone; Aflatoxin M1; 7,12-Dimethylbenz[a]anthracene; 1a,11b-Dihydro-4,9-dimethylbenz[a]anthra[3,4-b]oxirene; trans-3,4-Dihydro-3,4-dihydroxy-7,12-dimethylbenz[a]anthracene; (1aalpha,2beta,3alpha,11calpha)-1a,2,3,11c-Tetrahydro-6,11-dimethylbenzo[6,7]phenanthro[3,4-b]oxirene-2,3-diol; 7-Hydroxymethyl-12-methylbenz[a]anthracene; 7-Hydroxymethyl-12-methylbenz[a]anthracene sulfate; 4-[(Hydroxymethyl)nitrosoamino]-1-(3-pyridinyl)-1-butanone; 4-(Nitrosoamino)-1-(3-pyridinyl)-1-butanone; 4-Hydroxy-1-(3-pyridinyl)-1-butanone; 4-Hydroxy-4-(methylnitrosoamino)-1-(3-pyridinyl)-1-butanone; 4-Oxo-1-(3-pyridyl)-1-butanone; N-Nitrosomethanamine; 3-Succinoylpyridine; 4-(Methylnitrosamino)-1-(3-pyridyl)-1-butanol; 1-(Methylnitrosoamino)-4-(3-pyridinyl)-1,4-butanediol; 5-(3-Pyridyl)-2-hydroxytetrahydrofuran; gamma-Hydroxy-3-pyridinebutanoate; alpha-[3-[(Hydroxymethyl)nitrosoamino]propyl]-3-pyridinemethanol; alpha-[3-(Nitrosoamino)propyl]-3-pyridinemethanol; 1-(3-Pyridinyl)-1,4-butanediol; Aflatoxin Q1; Aflatoxin B1-exo-8,9-epoxide; Aflatoxin B1 diol; Aflatoxin B1 dialdehyde; 6-[2,3-Dihydroxy-1-(hydroxymethyl)propyl]-1,2-dihydro-7-hydroxy-9-methoxy-cyclopenta[c][1]benzopyran-3,4-dione; 1,2,3,4-Tetrahydro-alpha,7-dihydroxy-beta-(hydroxymethyl)-9-methoxy-3,4-dioxocyclopenta[c][1]benzopyran-6-propanal; alpha-(1,2-Dihydroxyethyl)-1,2,3,4-tetrahydro-7-hydroxy-9-methoxy-3,4-dioxocyclopenta[c][1]benzopyran-6-acetaldehyde; Aflatoxin-M1-8,9-epoxide; Aflatoxin B1-endo-8,9-epoxide; 4-(Methylnitrosamino)-1-(1-oxido-3-pyridinyl)-1-butanone; 4-(Methylnitrosamino)-1-(3-pyridyl-N-oxide)-1-butanol; 7,12-Dimethylbenz[a]anthracene 5,6-oxide; 4-(Methylnitrosamino)-1-(3-pyridyl)-1-butanol glucuronide; NNAL-N-glucuronide; trans-5,6-Dihydro-5,6-dihydroxy-7,12-dimethylbenz[a]anthracene

Name of this pathway: Metabolism of xenobiotics by cytochrome P450 - Oncorhynchus nerka (sockeye salmon)
KEGG pathway one00980
Class: Metabolism > Xenobiotics biodegradation and metabolism
